AGORA2 Mycobacterium avium 104: Fatty acid oxidation
Organism: Mycobacterium avium 104
25 reactions and 79 genes.
Reactions are grouped by the subsystem they have in other AGORA2 strains.

1. acetyl-CoA C-acyltransferase (butanoyl-CoA) (r) (ACACT2r), EC 2.3.1.16
   Acetyl-CoA + Butanoyl-CoA <=> 3-Oxohexanoyl-CoA + CoA  (cytoplasm)
   Genes: MAV_RS04690 or MAV_RS07525 or MAV_RS04405 or MAV_RS08925 or WP_009953823.1 or MAV_RS20085 or MAV_RS07385 or MAV_RS05740 or MAV_RS12330 or MAV_RS10150 or MAV_RS08935 or MAV_RS06125 or MAV_RS02910 or MAV_RS24320 or WP_033722482.1 or MAV_RS17630 or MAV_RS23620 or MAV_RS12890 or MAV_RS04355 or MAV_RS12340 or WP_011723879.1 or WP_011725935.1 or WP_009975800.1 or MAV_RS10150 or MAV_RS06125 or MAV_RS09160 or WP_011724899.1 or WP_003875700.1 or MAV_RS12890 or MAV_RS06405 or WP_009976361.1 or MAV_RS24375 or WP_003878513.1 or WP_009975099.1 or WP_011724399.1 or MAV_RS07525 or WP_003875679.1 or MAV_RS08925 or MAV_RS12515 or WP_011724890.1 or WP_011723924.1 or MAV_RS02295 or WP_023860761.1 or MAV_RS13595 or WP_009974781.1 or MAV_RS12330 or WP_011723676.1 or MAV_RS05740 or WP_009975768.1 or WP_003876232.1 or MAV_RS24320 or MAV_RS23620 or MAV_RS04355 or MAV_RS02910 or WP_011723833.1 or WP_011726431.1 or MAV_RS20085 or WP_011724985.1 or WP_003872701.1 or WP_011724213.1 or MAV_RS05150 or WP_011725094.1 or WP_011726443.1 or WP_011726441.1 or MAV_RS07385 or WP_011724381.1
   MetaNetX MNXR343

2. acetyl-CoA C-acyltransferase (hexanoyl-CoA) (r) (ACACT3r), EC 2.3.1.16
   Acetyl-CoA + Hexanoyl-CoA (n-C6:0CoA) <=> 3-Oxooctanoyl-CoA + CoA  (cytoplasm)
   Genes: MAV_RS04690 or MAV_RS06125 or MAV_RS10150 or MAV_RS08935 or MAV_RS12330 or MAV_RS05740 or MAV_RS12340 or WP_033722482.1 or MAV_RS23620 or MAV_RS17630 or MAV_RS04355 or MAV_RS12890 or MAV_RS24320 or MAV_RS02910 or MAV_RS20085 or WP_009953823.1 or MAV_RS08925 or MAV_RS04405 or MAV_RS07525 or MAV_RS07385
   MetaNetX MNXR344

3. acetyl-CoA C-acyltransferase (octanoyl-CoA) (r) (ACACT4r), EC 2.3.1.16
   Acetyl-CoA + Octanoyl-CoA (n-C8:0CoA) <=> 3-Oxodecanoyl-CoA + CoA  (cytoplasm)
   Genes: MAV_RS04690 or MAV_RS12330 or MAV_RS08935 or MAV_RS10150 or MAV_RS06125 or MAV_RS05740 or MAV_RS24320 or WP_033722482.1 or MAV_RS23620 or MAV_RS17630 or MAV_RS12890 or MAV_RS04355 or MAV_RS12340 or MAV_RS02910 or MAV_RS20085 or MAV_RS07525 or MAV_RS04405 or WP_009953823.1 or MAV_RS08925 or MAV_RS07385
   MetaNetX MNXR345

4. acetyl-CoA C-acyltransferase (decanoyl-CoA) (r) (ACACT5r), EC 2.3.1.16
   Acetyl-CoA + Decanoyl-CoA (n-C10:0CoA) <=> 3-Oxododecanoyl-CoA + CoA  (cytoplasm)
   Genes: MAV_RS04690 or MAV_RS02910 or MAV_RS12340 or WP_033722482.1 or MAV_RS17630 or MAV_RS23620 or MAV_RS12890 or MAV_RS04355 or MAV_RS24320 or MAV_RS05740 or MAV_RS06125 or MAV_RS10150 or MAV_RS08935 or MAV_RS12330 or MAV_RS07385 or MAV_RS08925 or WP_009953823.1 or MAV_RS04405 or MAV_RS07525 or MAV_RS20085
   MetaNetX MNXR346

5. acetyl-CoA C-acyltransferase (dodecanoyl-CoA) (r) (ACACT6r), EC 2.3.1.16
   Acetyl-CoA + Dodecanoyl-CoA (n-C12:0CoA) <=> 3-Oxotetradecanoyl-CoA + CoA  (cytoplasm)
   Genes: MAV_RS04690 or MAV_RS07385 or MAV_RS20085 or WP_009953823.1 or MAV_RS08925 or MAV_RS04405 or MAV_RS07525 or MAV_RS12340 or WP_033722482.1 or MAV_RS17630 or MAV_RS23620 or MAV_RS04355 or MAV_RS12890 or MAV_RS24320 or MAV_RS02910 or MAV_RS06125 or MAV_RS08935 or MAV_RS10150 or MAV_RS12330 or MAV_RS05740
   MetaNetX MNXR347

6. acetyl-CoA C-acyltransferase (tetradecanoyl-CoA) (r) (ACACT7r), EC 2.3.1.16
   Acetyl-CoA + Tetradecanoyl-CoA (n-C14:0CoA) <=> 3-oxopalmitoyl-CoA(4-) + CoA  (cytoplasm)
   Genes: MAV_RS04690 or MAV_RS02910 or MAV_RS24320 or WP_033722482.1 or MAV_RS17630 or MAV_RS23620 or MAV_RS04355 or MAV_RS12890 or MAV_RS12340 or MAV_RS05740 or MAV_RS12330 or MAV_RS08935 or MAV_RS10150 or MAV_RS06125 or MAV_RS07385 or MAV_RS07525 or MAV_RS04405 or MAV_RS08925 or WP_009953823.1 or MAV_RS20085
   MetaNetX MNXR348

7. O-Acylcarnitine acylhydrolase (ACAH)
   H2O + O-Acylcarnitine <=> R total + L-Carnitine + H+  (cytoplasm)
   Genes: WP_011725402.1

8. Acetyl Coenzyme A Carboxylase (ACCOAC), EC 6.4.1.2
   Acetyl-CoA + ATP + Bicarbonate => ADP + H+ + Malonyl-CoA + phosphate  (cytoplasm)
   Genes: WP_009976816.1 or MAV_RS20005
   Rhea 11311; KEGG R00742; MetaNetX MNXR95219

9. Malonyl Coenzyme A-Acp Transacylase (MCOATA), EC 2.3.1.85
   acyl carrier protein + Malonyl-CoA <=> CoA + Malonyl-[acyl-carrier protein]  (cytoplasm)
   Genes: MAV_RS14835 or MAV_RS10470 or MAV_RS14830 or MAV_RS09605 or MAV_RS14825
   MetaNetX MNXR35619

10. acetyl-[acyl-carrier-protein]: malonateS-[acyl-carrier-protein]transferase (ACACPT)
   Malonate + Acetyl-ACP <=> Acetate + Malonyl-[acyl-carrier protein]  (cytoplasm)
   Genes: WP_003878447.1 or WP_003875543.1 or WP_009975804.1

11. Acetyl Coenzyme A Acp Transacylase (ACOATA), EC 2.3.1.38
   acyl carrier protein + Acetyl-CoA <=> Acetyl-ACP + CoA  (cytoplasm)
   Genes: (MAV_RS22155 or MAV_RS21210) and (MAV_RS10460 or MAV_RS10455 or MAV_RS20835)
   MetaNetX MNXR35617

12. fatty-acid-CoA thioesterase (hexadecanoate) (FACOAE160), EC 3.1.2.2, 3.1.2.22
   H2O + Palmitoyl-CoA (n-C16:0CoA) => CoA + H+ + Hexadecanoate (n-C16:0)  (cytoplasm)
   Genes: WP_023879447.1
   Rhea 16648; KEGG R01274; MetaNetX MNXR99131

13. fatty-acid-CoA thioesterase (octadecanoate) (FACOAE180), EC 3.1.2.2
   H2O + Stearoyl-CoA (n-C18:0CoA) => CoA + H+ + octadecanoate (n-C18:0)  (cytoplasm)
   Genes: WP_023879447.1
   Rhea 30142; KEGG R08174; MetaNetX MNXR99133

14. fatty-acid-CoA thioesterase (octadecenoate) (FACOAE181)
   H2O + Octadecenoyl-CoA (n-C18:1CoA) => CoA + H+ + octadecenoate (n-C18:1)  (cytoplasm)
   Genes: WP_023879447.1
   MetaNetX MNXR99134

15. (3S)-3-Hydroxyacyl-CoA:NAD+ oxidoreductase (HACLCOAOR)
   (S)-3-Hydroxyacyl-CoA + NAD+ <=> 3-Oxoacyl-CoA + H+ + NADH  (cytoplasm)
   Genes: MAV_RS04695 or MAV_RS22485 or MAV_RS12885 or WP_009975102.1 or WP_009976795.1

16. (S)-3-Hydroxybutanoyl-CoA:NADP+ oxidoreductase (HBCOAOR)
   3-Hydroxybutanoyl-CoA + NADP+ <=> Acetoacetyl-CoA + 2 H+ + NADPH  (cytoplasm)
   Genes: MAV_RS22485 or WP_010950182.1

17. Palmitoyl Coenzyme A Hydrolase (HMR_0350), EC 3.1.2.2
   H2O + alpha-Linolenoyl-CoA => CoA + H+ + alpha-linolenate  (cytoplasm)
   Genes: WP_023879447.1

18. Palmitoyl Coenzyme A Hydrolase (HMR_0362), EC 3.1.2.2
   H2O + timnodonyl coenzyme A => CoA + H+ + timnodonic acid C20:5, n-3  (cytoplasm)
   Genes: WP_023879447.1

19. Palmitoyl Coenzyme A Hydrolase (HMR_0378), EC 3.1.2.2
   cervonyl coenzyme A + H2O => CoA + cervonic acid, C22:6 n-3 + H+  (cytoplasm)
   Genes: WP_023879447.1

20. Palmitoyl Coenzyme A Hydrolase (HMR_0398), EC 3.1.2.2
   H2O + linoleic coenzyme A => CoA + H+ + linoleate  (cytoplasm)
   Genes: WP_023879447.1

21. Palmitoyl Coenzyme A Hydrolase (HMR_0402), EC 3.1.2.2
   H2O + gamma-linolenoyl-CoA(4-) => CoA + H+ + gamma-linolenate  (cytoplasm)
   Genes: WP_023879447.1

22. Palmitoyl Coenzyme A Hydrolase (HMR_0406), EC 3.1.2.2
   dihomo-gamma-linolenyl coenzyme A + H2O => CoA + dihomo-gamma-linolenic acid (n-6) + H+  (cytoplasm)
   Genes: WP_023879447.1

23. Palmitoyl Coenzyme A Hydrolase (HMR_0410), EC 3.1.2.2
   arachidonoyl-CoA(4-) + H2O => arachidonate + CoA + H+  (cytoplasm)
   Genes: WP_023879447.1

24. (9Z,11E,15Z)-(13S)-hydroperoxyoctadeca-9,11,15-trienoate 12,13-hydro-lyase [(9Z,15Z)-(13S)-12,13-epoxyoctadeca-9,11,15-trienoate... <Preview truncated at 128 characters> (HPODTNT)
   (9Z,11E,14Z)-(13S)-13-Hydroperoxyoctadeca-9,11,14-trienoic acid <=> (9Z,15Z)-(13S)-12,13-Epoxyoctadeca-9,11,15-trienoic acid + H2O  (cytoplasm)
   Genes: WP_011724058.1

25. Palmitoyl-CoA:retinol O-acyltransferase (PCOAAT)
   O2 + Palmitoyl-CoA (n-C16:0CoA) + All-trans-Retinol => Retinyl Palmitate + CoA + H2O  (cytoplasm)
   Genes: MAV_RS22875 or WP_011726230.1